Organism: Beta vulgaris subsp. vulgaris
Source: MapMan bin assignment (MapMan store resource 534)

Genes assigned to this bin (1):
- bv4_079550_ziyi

MapMan bin: Cytoskeleton organisation > nuclear dynamics > nuclear shape determination > regulatory factor (NEAP)
Identifier: 20.4.3.3
Parent bin: Cytoskeleton organisation > nuclear dynamics > nuclear shape determination
